xylan biosynthesis

Organism: Camellia sinensis
Source: TeaCyc enzyme list, placed on PMN pathways by enzyme name (computationally predicted pathway/genome database)

Steps:
1. UDP-α-D-xylose + a (1→4)-β-D-xylan => UDP + a (1→4)-β-D-xylan (EC 2.4.2.24; RXN-9104)
   enzyme: alpha-xylosyltransferase, encoded by CSS0020384, CSS0022388, CSS0022980, CSS0001364, CSS0001659, CSS0002337, CSS0024657, CSS0025061, CSS0003996, CSS0005119, CSS0005895, CSS0009118, CSS0009292, CSS0012214, CSS0012996, CSS0045476, CSS0039274
2. UDP-α-D-glucuronate + a (1→4)-β-D-xylan => a glucuronoxylan + UDP (EC 2.4.1; RXN-9094)
   no enzyme is linked to this step in the database
3. UDP-β-L-arabinopyranose + a (1→4)-β-D-xylan => an arabinoxylan + UDP (EC 2.4.2; RXN-9093)
   no enzyme is linked to this step in the database
   follows step 1

Genes (17): CSS0020384, CSS0022388, CSS0022980, CSS0001364, CSS0001659, CSS0002337, CSS0024657, CSS0025061, CSS0003996, CSS0005119, CSS0005895, CSS0009118, CSS0009292, CSS0012214, CSS0012996, CSS0045476, CSS0039274

Identifier: PWY-5800
Pathway class: Secondary Cell Wall
Linked pathways: UDP-α-D-xylose -> UDP-α-D-xylose biosynthesis
Evidence in the reference record: experimental
References: PMID 17944810

Summary (from the reference record of this pathway):
Xylans are a major group of hemicellulose present in the plant cell wall especially in the secondary cell wall and considered to be the second most abundant biopolymer in the plant kingdom. They consist of an β-(1- 4) linked D-xylosyl back bone partially substituted on C2 or C3 position with α- linked L-arabinose or acetyl esters or 4-O-methyl D-glucuronate or D-glucuronate. The ratio and type of substitution vary from plant to plant and even between cell types with in the same plant. While the primary cell walls of dicot plants have α-D-glucuronate (GlcA) and/or 4-O-methyl-α-D-glucuronate (4-O-Me-GlcA) residues as at O-2 of one out of every 6 to 12 xylosyl residue, the xylans in primary walls of grasses have abundant α-L-arabinofuranosyl side chains attached through (1-3) and (1-2) linkages and have only a small amount of glucuronosyl side chains[PMID 11469588].
